Carbohydrate metabolism > starch metabolism > biosynthesis > starch synthase activities > starch synthase (SSI)
Secale cereale, MapMan bin assignment (PLAZA 5.0)

Identifier: 3.2.2.4.1
Parent bin: Carbohydrate metabolism > starch metabolism > biosynthesis > starch synthase activities

Genes assigned to this bin (1):
- GWHGASIY021657
